Organism: Eragrostis curvula
Source: MapMan bin assignment (PLAZA 5.0)

Genes assigned to this bin (2):
- EJB05_30736
- EJB05_30763

MapMan bin: Coenzyme metabolism > prenylquinone biosynthesis > accessory protein activities > ABC1-type kinase (COQ8)
Identifier: 7.8.5.2
Parent bin: Coenzyme metabolism > prenylquinone biosynthesis > accessory protein activities
